MapMan bin: Cell cycle organisation > mitosis and meiosis > meiotic recombination > meiotic crossover > RTR Holliday junction dissolution complex > non-catalytic component RMI1
Species: Cenchrus purpureus
Database: MapMan bin assignment (PLAZA 5.0)
Identifier: 13.3.5.5.3.3
Parent bin: Cell cycle organisation > mitosis and meiosis > meiotic recombination > meiotic crossover > RTR Holliday junction dissolution complex

Genes assigned to this bin (2):
- GWHGAORA023237
- GWHGAORA061466
